Chorismate biosynthesis in Thalassovita mediterranea

Class: Metabolic intermediate biosynthesis. Proteins placed by automatic annotation (unreviewed entries).

Sub-pathway: chorismate from D-erythrose 4-phosphate and phosphoenolpyruvate
Step 1 of 7: 3-deoxy-7-phosphoheptulonate synthase (EC 2.5.1.54). Genes: aroG (TM5383_01795, A0A0P1GPW6)
  D-erythrose 4-phosphate + phosphoenolpyruvate + H2O = 7-phospho-2-dehydro-3-deoxy-D-arabino-heptonate + phosphate [RHEA:14717]
Step 2 of 7: 3-dehydroquinate synthase (EC 4.2.3.4). Genes: aroB (TM5383_00669, A0A0P1H0Y1)
  7-phospho-2-dehydro-3-deoxy-D-arabino-heptonate = 3-dehydroquinate + phosphate [RHEA:21968]
Step 3 of 7: 3-dehydroquinate dehydratase (EC 4.2.1.10). Genes: aroQ (TM5383_01487, A0A0P1H4V9)
  3-dehydroquinate = 3-dehydroshikimate + H2O [RHEA:21096]
Step 4 of 7: shikimate dehydrogenase (NADP(+)) (EC 1.1.1.25). Genes: aroE (TM5383_02702, A0A0P1H4C6)
  shikimate + NADP(+) = 3-dehydroshikimate + NADPH + H(+) [RHEA:17737]
Step 5 of 7: shikimate kinase (EC 2.7.1.71). Genes: aroK (TM5383_00668, A0A0P1GM75)
  shikimate + ATP = 3-phosphoshikimate + ADP + H(+) [RHEA:13121]
Step 6 of 7: 3-phosphoshikimate 1-carboxyvinyltransferase (EC 2.5.1.19). Genes: aroA (TM5383_01455, A0A0P1GP33)
  3-phosphoshikimate + phosphoenolpyruvate = 5-O-(1-carboxyvinyl)-3-phosphoshikimate + phosphate [RHEA:21256]
Step 7 of 7: chorismate synthase (EC 4.2.3.5). Genes: aroC (TM5383_02324, A0A0P1H3I8)
  5-O-(1-carboxyvinyl)-3-phosphoshikimate = chorismate + phosphate [RHEA:21020]
